Hydrolases: acting on acid anhydrides (EC 3.6) in the metabolic network seed_Seed190650_1 of Caulobacter vibrioides (strain ATCC 19089 / CIP 103742 / CB 15) (Caulobacter crescentus)

- P1,P4-bis(5'-uridyl)-tetraphosphate uridylohydrolase (rxn00714): P(1),P(4)-bis(uridin-5'-yl) tetraphosphate + H2O => UTP + UMP + 6 H(+) [cytoplasm]. Genes: peg.2453 or peg.2254. EC 3.6.1.17
- diphosphate phosphohydrolase (rxn00001): diphosphate + H2O => H(+) + 2 phosphate [cytoplasm]. Genes: peg.47. EC 3.6.1.1
- 2'-Deoxyguanosine 5'-triphosphate diphosphohydrolase (rxn01351): dGTP + H2O => diphosphate + H(+) + dGMP [cytoplasm]. Genes: peg.1735. EC 3.6.1.55, 3.6.1.8
- 2'-Deoxyinosine-5'-triphosphate pyrophosphohydrolase (rxn02518): dITP + H2O => diphosphate + dIMP + H(+) [cytoplasm]. Genes: peg.1735. EC 3.6.1.66, 3.6.1.9
- Phosphoribosyl-ATP pyrophosphohydrolase (rxn02834): 1-(5-phospho-beta-D-ribosyl)-ATP + H2O => diphosphate + H(+) + 1-(5-phospho-beta-D-ribosyl)-5'-AMP [cytoplasm]. Genes: peg.3712 and peg.456. EC 3.6.1.31
- UDP-2,3-bis[(3R)-3-hydroxymyristoyl]-alpha-D-glucosamine 2,3-bis[(3R)-3-hydroxymyristoyl]-beta-D-glucosaminyl 1-phosphate phosphohydrolase (rxn03130): UDP-2-N,3-O-bis[(3R)-3-hydroxytetradecanoyl]-alpha-D-glucosamine + H2O => UMP + 2 H(+) + 2-N,3-O-bis[(3R)-3-hydroxytetradecanoyl]-alpha-D-glucosaminyl 1-phosphate [cytoplasm]. EC 3.6.1.54
- ATP phosphohydrolase (rxn00062): ATP + H2O => ADP + H(+) + phosphate [cytoplasm]. EC 3.6.4.13, 5.6.2.4, 3.6.4.12, 5.6.2.3
- XTP pyrophosphohydrolase (rxn01962): XTP + H2O => XMP + diphosphate + H(+) [cytoplasm]. Genes: peg.1735. EC 3.6.1.66, 3.6.1.9
- GTP diphosphohydrolase (diphosphate-forming) (rxn00301): GTP + H2O => GMP + diphosphate + H(+) [cytoplasm]. Genes: peg.1735. EC 3.6.1.55, 3.6.1.9, 3.6.1.8
- Uridine triphosphate pyrophosphohydrolase (rxn00463): UTP + H2O => diphosphate + UMP + H(+) [cytoplasm]. Genes: peg.1735. EC 3.6.1.9
- Inosine 5'-triphosphate pyrophosphohydrolase (rxn00514): ITP + H2O => IMP + diphosphate + H(+) [cytoplasm]. Genes: peg.1735. EC 3.6.1.66, 3.6.1.9
- undecaprenyl-diphosphate phosphohydrolase (rxn03901): di-trans,octa-cis-undecaprenyl diphosphate + H2O => all-trans-undecaprenyl phosphate + H(+) + phosphate [cytoplasm]. Genes: peg.3579. EC 3.6.1.27
- dUTP nucleotidohydrolase (rxn01519): dUTP + H2O => diphosphate + H(+) + dUMP [cytoplasm]. Genes: peg.1735 or peg.3687. EC 3.6.1.23
